# Multi-process regulation > calcium-dependent signalling > CBL-CIPK calcium sensor and kinase complex > CBL-dependent protein kinase (CIPK)

Organism: Davidia involucrata
Source: MapMan bin assignment (PLAZA 5.0)

Genes assigned to this bin (31):
- Dinv43232
- Dinv41501
- Dinv23288
- Dinv11388
- Dinv12264
- Dinv44608
- Dinv36513
- Dinv41389
- Dinv42868
- Dinv16790
- Dinv21528
- Dinv41277
- Dinv28719
- Dinv40980
- Dinv41058
- Dinv23289
- Dinv21529
- Dinv25322
- Dinv12305
- Dinv34252
- Dinv10546
- Dinv24009
- Dinv11675
- Dinv11384
- Dinv22011
- Dinv14072
- Dinv44884
- Dinv25317
- Dinv18014
- Dinv21827
- Dinv40695

Identifier: 27.7.6.2
Parent bin: Multi-process regulation > calcium-dependent signalling > CBL-CIPK calcium sensor and kinase complex
